Organism: Paraburkholderia acidiphila. Proteins placed by automatic annotation (unreviewed entries).

Sub-pathway: UDP-alpha-D-glucuronate from UDP-alpha-D-glucose
Step 1 of 1: UDP-glucose 6-dehydrogenase (EC 1.1.1.22). Genes: FAZ97_10220 (A0A7Z2G564), FAZ97_20805 (A0A7Z2JB17)
  UDP-alpha-D-glucose + 2 NAD(+) + H2O = UDP-alpha-D-glucuronate + 2 NADH + 3 H(+) [RHEA:23596]

Pathway: UDP-alpha-D-glucuronate biosynthesis (nucleotide-sugar biosynthesis) in Paraburkholderia acidiphila.
